Organism: Agrobacterium albertimagni AOL15. Proteins placed by automatic annotation (unreviewed entries).

Sub-pathway: protein N(6)-(lipoyl)lysine from octanoyl-[acyl-carrier-protein]
Step 1 of 2: lipoyl(octanoyl) transferase (EC 2.3.1.181). Genes: lipB (QWE_11127, K2QWR2)
  octanoyl-[ACP] + L-lysyl-[protein] = N(6)-octanoyl-L-lysyl-[protein] + holo-[ACP] + H(+) [RHEA:17665]
Step 2 of 2: lipoyl synthase (EC 2.8.1.8). Genes: lipA (QWE_22066, K2Q7Z5)
  [[Fe-S] cluster scaffold protein carrying a second [4Fe-4S](2+) cluster] + N(6)-octanoyl-L-lysyl-[protein] + 2 oxidized [2Fe-2S]-[ferredoxin] + 2 S-adenosyl-L-methionine + 4 H(+) = [[Fe-S] cluster scaffold protein] + N(6)-[(R)-dihydrolipoyl]-L-lysyl-[protein] + 4 Fe(3+) + 2 hydrogen sulfide + 2 5'-deoxyadenosine + 2 L-methionine + 2 reduced [2Fe-2S]-[ferredoxin] [RHEA:16585]

Pathway: protein lipoylation via endogenous pathway (protein modification) in Agrobacterium albertimagni AOL15.
